Organism: Periweissella cryptocerci 26KH-42, genome GCF_004358325.1 (Bacilli); 29 of 67 orthologous groups of one pathway present.

- DusA, tRNA-dihydrouridine synthase (COG0042; EC 1.3.1.91): EQG49_RS05030 (WP_133362945.1, 332 aa), EQG49_RS05410 (WP_133363014.1, 349 aa)
  (1) 5,6-dihydrouridine(20) in tRNA + NADP(+) = uridine(20) in tRNA + NADPH + H(+). (2) 5,6-dihydrouridine(20) in tRNA + NAD(+) = uridine(20) in tRNA + NADH + H(+)
- MiaA, tRNA A37 N6-isopentenylltransferase MiaA (COG0324; EC 2.5.1.75): EQG49_RS10845 (WP_133363981.1, 308 aa)
  adenosine(37) in tRNA + dimethylallyl diphosphate = N(6)-dimethylallyladenosine(37) in tRNA + diphosphate
- TsaB, tRNA A37 threonylcarbamoyladenosine modification protein TsaB (COG1214): EQG49_RS08850 (WP_243115700.1, 238 aa)
- TsaC, tRNA A37 threonylcarbamoyladenosine synthetase subunit TsaC/SUA5/YrdC (COG0009; EC 2.7.7.87): EQG49_RS09730 (WP_133364570.1, 339 aa)
  L-threonine + hydrogencarbonate + ATP = L-threonylcarbamoyladenylate + diphosphate + H2O
- TsaD, tRNA A37 threonylcarbamoyltransferase TsaD (COG0533; EC 2.3.1.234): EQG49_RS08865 (WP_133363653.1, 338 aa)
  L-threonylcarbamoyladenylate + adenosine(37) in tRNA = N(6)-L-threonylcarbamoyladenosine(37) in tRNA + AMP + H(+)
- TsaE, tRNA A37 threonylcarbamoyladenosine biosynthesis protein TsaE (COG0802): EQG49_RS03690 (WP_133362702.1, 154 aa)
- TrmB, tRNA G46 N7-methylase TrmB (COG0220; EC 2.1.1.33): EQG49_RS03370 (WP_133362643.1, 225 aa)
  guanosine(46) in tRNA + S-adenosyl-L-methionine = N(7)-methylguanosine(46) in tRNA + S-adenosyl-L-homocysteine
- TrmD, tRNA G37 N-methylase TrmD (COG0336; EC 2.1.1.228): EQG49_RS11585 (WP_133364125.1, 244 aa)
  guanosine(37) in tRNA + S-adenosyl-L-methionine = N(1)-methylguanosine(37) in tRNA + S-adenosyl-L-homocysteine + H(+)
- MnmA, tRNA U34 2-thiouridine synthase MnmA/TrmU, contains the PP-loop ATPase domain (COG0482; EC 2.8.1.13): EQG49_RS00745 (WP_133362162.1, 374 aa)
  S-sulfanyl-L-cysteinyl-[protein] + uridine(34) in tRNA + AH2 + ATP = 2-thiouridine(34) in tRNA + L-cysteinyl-[protein] + A + AMP + diphosphate + H(+)
- MnmE, tRNA U34 5-carboxymethylaminomethyl modifying GTPase MnmE/TrmE (COG0486): EQG49_RS07290 (WP_133363356.1, 468 aa)
- MnmG, tRNA U34 5-carboxymethylaminomethyl modifying enzyme MnmG/GidA (COG0445): EQG49_RS07300 (WP_133363358.1, 638 aa)
- PcnB, tRNA nucleotidyltransferase/poly(A) polymerase (COG0617; EC 2.7.7.72): EQG49_RS12205 (WP_133364237.1, 402 aa)
  a tRNA precursor + 2 CTP + ATP = a tRNA with a 3' CCA end + 3 diphosphate
- QueA, S-adenosylmethionine:tRNA-ribosyltransferase-isomerase (queuine synthetase) (COG0809; EC 2.4.99.17): EQG49_RS10060 (WP_133363856.1, 344 aa)
  7-aminomethyl-7-carbaguanosine(34) in tRNA + S-adenosyl-L-methionine = epoxyqueuosine(34) in tRNA + adenine + L-methionine + 2 H(+)
- SpoU, tRNA G18 (ribose-2'-O)-methylase SpoU (COG0566; EC 2.1.1.34): EQG49_RS04775 (WP_133362906.1, 301 aa), EQG49_RS10980 (WP_133364007.1, 256 aa)
  guanosine(18) in tRNA + S-adenosyl-L-methionine = 2'-O-methylguanosine(18) in tRNA + S-adenosyl-L-homocysteine + H(+)
- TadA, tRNA(Arg) A34 adenosine deaminase TadA (COG0590; EC 3.5.4.33): EQG49_RS04675 (WP_133362887.1, 176 aa)
  adenosine(34) in tRNA + H2O + H(+) = inosine(34) in tRNA + NH4(+)
- RluF, tRNA(Tyr)-35 pseudouridylate synthase RluF (COG1187): EQG49_RS00590 (WP_133362132.1, 252 aa)
- Tgt, Queuine/archaeosine tRNA-ribosyltransferase (COG0343; EC 2.4.2.29): EQG49_RS10065 (WP_133363857.1, 381 aa)
  7-aminomethyl-7-carbaguanine + guanosine(34) in tRNA = 7-aminomethyl-7-carbaguanosine(34) in tRNA + guanine
- TilS, tRNA(Ile)-lysidine synthase TilS/MesJ or tRNA-C32 2-thiocytidine synthase TtcA (COG0037; EC 6.3.4.19;EC 2.8.1.-): EQG49_RS05050 (WP_133362948.1, 450 aa)
  cytidine(34) in tRNA(Ile2) + L-lysine + ATP = lysidine(34) in tRNA(Ile2) + AMP + diphosphate + H(+)
- TmcAL, tRNA(Met) C34-N4-acetylcytidine synthase TmcAL (COG1323; EC 6.3.4.-): EQG49_RS02710 (WP_133362533.1, 383 aa)
- Trm4, tRNA-C34 or C48 C5-methylase Trm4/Trm9 (COG0144; EC:2.1.1.229;EC 2.1.1.-): EQG49_RS01785 (WP_133362360.1, 460 aa), EQG49_RS12955 (WP_133364382.1, 450 aa)
  5-(carboxymethyl)uridine(34) in tRNA + S-adenosyl-L-methionine = 5-(2-methoxy-2-oxoethyl)uridine(34) in tRNA + S-adenosyl-L-homocysteine
- TrmA, tRNA/tmRNA/rRNA uracil-C5-methylase, TrmA/RlmC/RlmD family (COG2265; EC 2.1.1.35;EC 2.1.1.189;EC 2.1.1.190): EQG49_RS03290 (WP_133362628.1, 456 aa), EQG49_RS06680 (WP_133363245.1, 492 aa)
  uridine(54) in tRNA + S-adenosyl-L-methionine = 5-methyluridine(54) in tRNA + S-adenosyl-L-homocysteine + H(+); uridine(747) in 23S rRNA + S-adenosyl-L-methionine = 5-methyluridine(747) in 23S rRNA + S-adenosyl-L-homocysteine + H(+); uridine(1939) in 23S rRNA + S-adenosyl-L-methionine = 5-methyluridine(1939) in 23S rRNA + S-adenosyl-L-homocysteine + H(+)
- CmoM, tRNA-U34 5-carboxymethoxyuridine methylase CmoM (COG2227; EC:2.1.1.-): EQG49_RS07075 (WP_133363315.1, 244 aa)
- TapT, tRNA-U47 aminocarboxypropyltransferase TapT (COG1187; EC:2.5.1.25): EQG49_RS00590 (WP_133362132.1, 252 aa)
  a uridine in tRNA + S-adenosyl-L-methionine = a 3-[(3S)-3-amino-3-carboxypropyl]uridine in tRNA + S-methyl-5'-thioadenosine + H(+)
- TrmK, tRNA-A22 N1-methylase (COG2384; EC 2.1.1.217): EQG49_RS11375 (WP_133364085.1, 225 aa)
  adenosine(22) in tRNA + S-adenosyl-L-methionine = N(1)-methyladenosine(22) in tRNA + S-adenosyl-L-homocysteine + H(+)
- TrmL, tRNA(Leu) C34 or U34 (ribose-2'-O)-methylase TrmL, contains SPOUT domain (COG0219; EC 2.1.1.207): EQG49_RS03110 (WP_133362594.1, 172 aa)
  (1) cytidine(34) in tRNA + S-adenosyl-L-methionine = 2'-O-methylcytidine(34) in tRNA + S-adenosyl-L-homocysteine + H(+). (2) 5-carboxymethylaminomethyluridine(34) in tRNA(Leu) + S-adenosyl-L-methionine = 5-carboxymethylaminomethyl-2'-O-methyluridine(34) in tRNA(Leu) + S-adenosyl-L-homocysteine + H(+)
- TrmN6, tRNA1(Val) A37 N6-methylase TrmN6 (COG4123; EC 2.1.1.223): EQG49_RS02075 (WP_133362414.1, 250 aa)
  adenosine(37) in tRNA1(Val) + S-adenosyl-L-methionine = N(6)-methyladenosine(37) in tRNA1(Val) + S-adenosyl-L-homocysteine + H(+)
- Trm14, tRNA-G6 N2-methylase Trm14 (COG0116; EC 2.1.1.256): EQG49_RS02580 (WP_133362509.1, 382 aa)
  guanosine(6) in tRNA + S-adenosyl-L-methionine = N(2)-methylguanosine(6) in tRNA + S-adenosyl-L-homocysteine + H(+)
- TruA, tRNA-U38,U39,U40 pseudouridine synthase TruA (COG0101; EC 5.4.99.12): EQG49_RS05595 (WP_133363048.1, 250 aa)
  uridine(38/39/40) in tRNA = pseudouridine(38/39/40) in tRNA
- TruB, tRNA-U55 pseudouridine synthase TruB (COG0130; EC 5.4.99.25): EQG49_RS12095 (WP_133364219.1, 302 aa)
  uridine(55) in tRNA = pseudouridine(55) in tRNA
Not found in this genome: MiaB (COG0621), MiaE (COG4445), TcdA (COG1179), Bud32 (COG3642), Pcc1 (COG2892), Trm11 (COG1041), MnmC (COG4121), QueC (COG0603), QueD (COG0720), QueE (COG0602), QueFC (COG0780), QueG (COG1600), CCA1 (COG1746), Cgi121 (COG1617), Gcd14 (COG2519), Pus10 (COG1258), SEN2 (COG1676), SelU (COG2603), Tan1 (COG1818), Thg1 (COG4021), TiaS (COG1571), TmcA (COG1444), Trl1 (COG5324), Trm5 (COG2520), Trm7 (COG0293), TrmFO (COG1206), TrmJ (COG0565), Dcm (COG0270), CmoB (COG0500), TrmO (COG1720), TrmR (COG4122), TrmY (COG1901), Trm1 (COG1867), Trm10 (COG2419), TruD (COG0585), Tyw1 (COG0731), Tyw3 (COG1590),  (COG2117)

Pathway or system: tRNA modification.
